Cell wall organisation > cell wall proteins > hydroxyproline-rich glycoprotein activities
Hordeum vulgare, MapMan bin assignment (PLAZA 5.0)

Identifier: 21.4.1
Parent bin: Cell wall organisation > cell wall proteins
Child terms with annotated genes: Cell wall organisation > cell wall proteins > hydroxyproline-rich glycoprotein activities > arabinogalactan-protein activities (52); Cell wall organisation > cell wall proteins > hydroxyproline-rich glycoprotein activities > extensin activities (11)

Cell wall organisation > cell wall proteins > hydroxyproline-rich glycoprotein activities > arabinogalactan-protein activities (52):
- Horvu_MOREX_2H01G391000
- Horvu_MOREX_1H01G090500
- Horvu_MOREX_5H01G736800
- Horvu_MOREX_2H01G603100
- Horvu_MOREX_3H01G360900
- Horvu_MOREX_2H01G517900
- Horvu_MOREX_5H01G283800
- Horvu_MOREX_4H01G412500
- Horvu_MOREX_3H01G532000
- Horvu_MOREX_5H01G642200
- Horvu_MOREX_2H01G492100
- Horvu_MOREX_5H01G421900
- Horvu_MOREX_2H01G360300
- Horvu_MOREX_3H01G117600
- Horvu_MOREX_4H01G491000
- Horvu_MOREX_5H01G615400
- Horvu_MOREX_3H01G486100
- Horvu_MOREX_2H01G492000
- Horvu_MOREX_5H01G642300
- Horvu_MOREX_5H01G442200
- Horvu_MOREX_5H01G615700
- Horvu_MOREX_1H01G463900
- Horvu_MOREX_6H01G398000
- Horvu_MOREX_2H01G576700
- Horvu_MOREX_4H01G031300
- Horvu_MOREX_5H01G640100
- Horvu_MOREX_4H01G277400
- Horvu_MOREX_3H01G631400
- Horvu_MOREX_1H01G062900
- Horvu_MOREX_5H01G615500
- Horvu_MOREX_5H01G608700
- Horvu_MOREX_5H01G616300
- Horvu_MOREX_5H01G615600
- Horvu_MOREX_1H01G060800
- Horvu_MOREX_2H01G355000
- Horvu_MOREX_7H01G419000
- Horvu_MOREX_5H01G642500
- Horvu_MOREX_5H01G411800
- Horvu_MOREX_5H01G641000
- Horvu_MOREX_7H01G255400
- Horvu_MOREX_2H01G392500
- Horvu_MOREX_7H01G153100
- Horvu_MOREX_1H01G439400
- Horvu_MOREX_1H01G564800
- Horvu_MOREX_4H01G457700
- Horvu_MOREX_6H01G443600
- Horvu_MOREX_1H01G158600
- Horvu_MOREX_1H01G040400
- Horvu_MOREX_7H01G665300
- Horvu_MOREX_5H01G049600
- Horvu_MOREX_7H01G375000
- Horvu_MOREX_7H01G298500

Cell wall organisation > cell wall proteins > hydroxyproline-rich glycoprotein activities > extensin activities (11):
- Horvu_MOREX_3H01G139200
- Horvu_MOREX_3H01G548900
- Horvu_MOREX_1H01G175600
- Horvu_MOREX_5H01G550800
- Horvu_MOREX_3H01G307500
- Horvu_MOREX_2H01G239900
- Horvu_MOREX_5H01G619600
- Horvu_MOREX_6H01G127500
- Horvu_MOREX_4H01G225600
- Horvu_MOREX_6H01G108800
- Horvu_MOREX_7H01G574300
